Pyruvate metabolism in Nitratiruptor sp. SB155-2
Subsystem of KBase model GCF_000010325.1, a genome-scale metabolic model of Nitratiruptor sp. SB155-2. It holds 8 reactions and 6 genes.
The model file names no subsystems; reactions are grouped by the subsystem or pathway that their identifiers have in BiGG, VMH, KEGG or MetaCyc, so a group may be only a fragment of its pathway.

1. oxaloacetate carboxy-lyase (pyruvate-forming) (rxn00162_c0), EC 1.1.1.38, 1.1.1.40, 4.1.1.112
   Oxaloacetate + H+ <-> CO2 + Pyruvate  (cytosol)
   Genes: NIS_RS06990

2. (R)-Lactate:ferricytochrome-c 2-oxidoreductase (rxn00146_c0), EC 1.1.2.4
   2 Cytochrome c3+ + D-Lactate <-> Pyruvate + 2 H+ + 2 Cytochrome c2+  (cytosol)
   Genes: NIS_RS00295

3. ATP:pyruvate,water phosphotransferase (rxn00147_c0), EC 2.7.9.2
   H2O + ATP + Pyruvate -> Phosphate + AMP + Phosphoenolpyruvate + 3 H+  (cytosol)
   Genes: NIS_RS05000

4. (R)-Lactate:NAD+ oxidoreductase (rxn00500_c0), EC 1.1.1.28
   NAD + D-Lactate <-> NADH + Pyruvate + H+  (cytosol)
   Genes: NIS_RS00295

5. Acetyl phosphate phosphohydrolase (rxn00227_c0), EC 3.6.1.7
   H2O + Acetylphosphate -> Phosphate + Acetate + H+  (cytosol)
   Genes: NIS_RS05875

6. (R)-S-Lactoylglutathione hydrolase (rxn01274_c0), EC 3.1.2.6
   H2O + (R)-S-Lactoylglutathione -> GSH + H+ + D-Lactate  (cytosol)
   Genes: NIS_RS05620

7. acetyl-CoA:glyoxylate C-acetyltransferase (thioester-hydrolysing, carboxymethyl-forming) (rxn00330_c0), EC 2.3.3.9, 4.1.3.2
   H2O + Acetyl-CoA + Glyoxalate -> CoA + H+ + L-Malate  (cytosol)

8. (S)-Malate:NADP+ oxidoreductase(oxaloacetate-decarboxylating) (rxn00161_c0), EC 1.1.1.40
   NADP + L-Malate -> NADPH + CO2 + Pyruvate  (cytosol)
   Genes: NIS_RS08720